Organism: Acinetobacter courvalinii. Proteins placed by automatic annotation (unreviewed entries).

Sub-pathway: L-tryptophan from chorismate
Step 1 of 5: anthranilate synthase (EC 4.1.3.27). Genes: trpE (F888_00222, N9RNG9)
  chorismate + L-glutamine = anthranilate + pyruvate + L-glutamate + H(+) [RHEA:21732]
Step 2 of 5: anthranilate phosphoribosyltransferase (EC 2.4.2.18). Genes: trpD (F888_03106, N9NLP9)
  N-(5-phospho-beta-D-ribosyl)anthranilate + diphosphate = 5-phospho-alpha-D-ribose 1-diphosphate + anthranilate [RHEA:11768]
Step 3 of 5: phosphoribosylanthranilate isomerase (EC 5.3.1.24). Genes: trpF (F888_03554, N9R070)
  N-(5-phospho-beta-D-ribosyl)anthranilate = 1-(2-carboxyphenylamino)-1-deoxy-D-ribulose 5-phosphate [RHEA:21540]
Step 4 of 5: indole-3-glycerol-phosphate synthase (EC 4.1.1.48). Genes: trpC (F888_03107, N9RF21)
  1-(2-carboxyphenylamino)-1-deoxy-D-ribulose 5-phosphate + H(+) = (1S,2R)-1-C-(indol-3-yl)glycerol 3-phosphate + CO2 + H2O [RHEA:23476]
Step 5 of 5: tryptophan synthase (EC 4.2.1.20). Genes: trpA (F888_03545, N9MMR3), trpB (F888_02209, N9PX21), trpB (F888_03553, N9RAS3)
  (1S,2R)-1-C-(indol-3-yl)glycerol 3-phosphate + L-serine = D-glyceraldehyde 3-phosphate + L-tryptophan + H2O [RHEA:10532]

Pathway: L-tryptophan biosynthesis (amino-acid biosynthesis) in Acinetobacter courvalinii.
